Molybdopterin biosynthesis in Kribbella qitaiheensis

Class: Cofactor biosynthesis. Proteins placed by automatic annotation (unreviewed entries).

Member: molybdopterin molybdotransferase (EC 2.10.1.1). Genes: F1D05_13365 (A0A7G6WXK2)
  adenylyl-molybdopterin + molybdate = Mo-molybdopterin + AMP + H(+) [RHEA:35047]
Member: GTP 3',8-cyclase (EC 4.1.99.22). Genes: moaA (F1D05_37040, A0A7G6X8C3)
  GTP + AH2 + S-adenosyl-L-methionine = (8S)-3',8-cyclo-7,8-dihydroguanosine 5'-triphosphate + 5'-deoxyadenosine + L-methionine + A + H(+) [RHEA:49576]
Member: cyclic pyranopterin monophosphate synthase (EC 4.6.1.17). Genes: moaC (F1D05_13360, A0A7G6WXK1)
  (8S)-3',8-cyclo-7,8-dihydroguanosine 5'-triphosphate = cyclic pyranopterin phosphate + diphosphate [RHEA:49580]
Other members. Genes: F1D05_13355 (A0A7G6WXK0)
